Organism: Methanomassiliicoccales archaeon LGM-DZ1, genome GCA_030168595.1 (Thermoplasmatota); 9 of 11 orthologous groups of one pathway present.

- IlvB, Acetolactate synthase large subunit (COG0028; EC 2.2.1.6): O8W32_04945 (WII08520.1, 598 aa), O8W32_06255 (WII08772.1, 555 aa), O8W32_06275 (WII08776.1, 556 aa)
  2 pyruvate + H(+) = (2S)-2-acetolactate + CO2
- IlvH, Acetolactate synthase small subunit (COG0440; EC 2.2.1.6): O8W32_05050 (WII08540.1, 120 aa)
  2 pyruvate + H(+) = (2S)-2-acetolactate + CO2
- IlvC, Ketol-acid reductoisomerase (COG0059; EC 1.1.1.86): O8W32_06250 (WII08771.1, 335 aa)
  (1) (2R)-2,3-dihydroxy-3-methylbutanoate + NADP(+) = (2S)-2-acetolactate + NADPH + H(+). (2) (2R,3R)-2,3-dihydroxy-3-methylpentanoate + NADP(+) = (S)-2-ethyl-2-hydroxy-3-oxobutanoate + NADPH + H(+)
- IlvD, Dihydroxyacid dehydratase (COG0129; EC 4.2.1.9): O8W32_03550 (WII09908.1, 549 aa)
  (2R)-2,3-dihydroxy-3-methylbutanoate = 3-methyl-2-oxobutanoate + H2O
- LeuA, Isopropylmalate synthase (COG0119; EC 2.3.3.13): O8W32_02285 (WII09672.1, 523 aa), O8W32_02545 (WII09722.1, 523 aa), O8W32_02765 (WII09763.1, 392 aa), O8W32_07335 (WII08974.1, 519 aa)
  3-methyl-2-oxobutanoate + acetyl-CoA + H2O = (2S)-2-isopropylmalate + CoA + H(+)
- LeuC, 3-isopropylmalate dehydratase large subunit (COG0065; EC 4.2.1.33): O8W32_02280 (WII09671.1, 426 aa)
  (2R,3S)-3-isopropylmalate = (2S)-2-isopropylmalate
- LeuD, 3-isopropylmalate dehydratase small subunit (COG0066; EC 4.2.1.33): O8W32_02275 (WII09670.1, 163 aa)
  (2R,3S)-3-isopropylmalate = (2S)-2-isopropylmalate
- IlvE, Branched-chain amino acid aminotransferase (COG0115; EC 2.6.1.42): O8W32_05045 (WII08539.1, 308 aa)
  L-leucine + 2-oxoglutarate = 4-methyl-2-oxopentanoate + L-glutamate
- AspB, Alanine aminotransferase (COG0436; EC 2.6.1.2): O8W32_00350 (WII09299.1, 404 aa), O8W32_03405 (WII09883.1, 383 aa), O8W32_05800 (WII08685.1, 386 aa), O8W32_06305 (WII08782.1, 386 aa)
  L-alanine + 2-oxoglutarate = pyruvate + L-glutamate
Not found in this genome: IlvA (COG1171), TyrB (COG1448)

Pathway or system: Isoleucine, leucine, valine biosynthesis.
